# RNA processing > RNA surveillance > non-canonical RNA decapping and decay

Organism: Chenopodium quinoa
Source: MapMan bin assignment (PLAZA 5.0)

RNA processing > RNA surveillance > non-canonical RNA decapping and decay > decapping nuclease (DXO1) (2):
AUR62007191, AUR62018812

RNA processing > RNA surveillance > non-canonical RNA decapping and decay > exoribonuclease (RAT1/XRN2) (2):
- AUR62026673
- AUR62040580

Identifier: 16.4.3
Parent bin: RNA processing > RNA surveillance
Child terms with annotated genes: RNA processing > RNA surveillance > non-canonical RNA decapping and decay > decapping nuclease (DXO1) (2); RNA processing > RNA surveillance > non-canonical RNA decapping and decay > exoribonuclease (RAT1/XRN2) (2)
